Organism: Lactococcus protaetiae. Proteins placed by automatic annotation (unreviewed entries).

Sub-pathway: FAD from FMN
Step 1 of 1: FAD synthase (EC 2.7.7.2); riboflavin kinase (EC 2.7.1.26). Genes: FLP15_08795 (A0A514ZBP6)
  FMN + ATP + H(+) = FAD + diphosphate [RHEA:17237]
  riboflavin + ATP = FMN + ADP + H(+) [RHEA:14357]

Pathway: FAD biosynthesis (cofactor biosynthesis) in Lactococcus protaetiae.
